# Glycerolipid metabolism - Rhizobium bangladeshense
KEGG pathway rban00561
Organism: Rhizobium bangladeshense (Prokaryotes > Bacteria > Alphaproteobacteria > Rhizobium)
The steps and any description are KEGG's general ones. This genome's genes are matched to them by orthology.
Only part of this genome's gene assignments is listed here.
Class: Metabolism > Lipid metabolism

## Reactions
* 1-Acyl-sn-glycerol 3-phosphate => Phosphatidate. Phosphatidate + CoA <=> 1-Acyl-sn-glycerol 3-phosphate + Acyl-CoA (R02241, EC 2.3.1.51). Catalysed by 1-acyl-sn-glycerol-3-phosphate acyltransferase: J2J98_19340.
* UDP-glucose => UDP-6-sulfoquinovose. UDP-glucose + Sulfite <=> UDP-6-sulfoquinovose + H2O (R05775, EC 3.13.1.1). Catalysed by UDP-sulfoquinovose synthase: J2J98_17590.
* Glycerol => sn-Glycerol 3-phosphate. ATP + Glycerol <=> ADP + sn-Glycerol 3-phosphate (R00847, EC 2.7.1.30). Catalysed by glycerol kinase: J2J98_12005, glpK (J2J98_15700), glpK (J2J98_29440).
* Acyl phosphate + sn-Glycerol 3-phosphate => 1-Acyl-sn-glycerol 3-phosphate. Acyl phosphate + sn-Glycerol 3-phosphate <=> 1-Acyl-sn-glycerol 3-phosphate + Orthophosphate (R12241, EC 2.3.1.275). Catalysed by acyl phosphate:glycerol-3-phosphate acyltransferase: plsY (J2J98_08170).
* 1,2-Diacyl-sn-glycerol => Phosphatidate. ATP + 1,2-Diacyl-sn-glycerol <=> ADP + Phosphatidate (R02240, EC 2.7.1.107). Catalysed by diacylglycerol kinase (ATP): J2J98_12235.
* Digalactosyl-diacylglycerol => 1,2-Diacyl-3-beta-D-galactosyl-sn-glycerol. Digalactosyl-diacylglycerol + H2O <=> 1,2-Diacyl-3-beta-D-galactosyl-sn-glycerol + D-Galactose (R04470, EC 3.2.1.22). Catalysed by alpha-galactosidase: J2J98_24435, J2J98_24460.
* 1,2-Diacyl-sn-glycerol => 1,2-Diacyl-3-alpha-D-glucosyl-sn-glycerol. UDP-glucose + 1,2-Diacyl-sn-glycerol <=> UDP + 1,2-Diacyl-3-alpha-D-glucosyl-sn-glycerol (R10850, EC 2.4.1.337). Catalysed by 1,2-diacylglycerol 3-alpha-glucosyltransferase/glucuronosyltransferase: J2J98_15635.
* Glycerone => Glycerone phosphate. ATP + Glycerone <=> ADP + Glycerone phosphate (R01011, EC 2.7.1.29). Catalysed by glycerone kinase: J2J98_12715.
* Glycerone => Glycerone phosphate. Phosphoenolpyruvate + Glycerone <=> Pyruvate + Glycerone phosphate (R01012, EC 2.7.1.121). Catalysed by phosphoenolpyruvate---glycerone phosphotransferase subunit DhaK: dhaK (J2J98_12745), dhaK (J2J98_22080); phosphoenolpyruvate---glycerone phosphotransferase subunit DhaL: dhaL (J2J98_12720), dhaL (J2J98_22085); phosphoenolpyruvate---glycerone phosphotransferase subunit DhaM: J2J98_12725.
* D-Glyceraldehyde <=> D-Glycerate. D-Glyceraldehyde + NAD+ + H2O <=> D-Glycerate + NADH + H+ (R01752, EC 1.2.1.3). Catalysed by aldehyde dehydrogenase (NAD+): J2J98_08845, J2J98_23265.
* D-Glycerate => 2-Phospho-D-glycerate. D-Glycerate + ATP <=> 2-Phospho-D-glycerate + ADP (R08572, EC 2.7.1.165). Catalysed by glycerate 2-kinase: J2J98_09105.
* Glycerol <=> D-Glyceraldehyde. Glycerol + NADP+ <=> D-Glyceraldehyde + NADPH + H+ (R01041, EC 1.1.1.2). Catalysed by alcohol dehydrogenase (NADP+): J2J98_13885.
* Acyl-[acyl-carrier protein] => Acyl phosphate. Acyl-[acyl-carrier protein] + Orthophosphate <=> Acyl phosphate + Acyl-carrier protein (R12240, EC 2.3.1.274). Catalysed by phosphate acyltransferase: plsX (J2J98_07615).
